Organism: Labilithrix luteola DSM 27648, genome GCF_001263205.1 (Myxococcota); 10 of 12 orthologous groups of one pathway present.

- ModA, ABC-type molybdate transport system, periplasmic component (COG0725): AKJ09_RS00655 (WP_146645079.1, 278 aa)
- ModB, ABC-type molybdate transport system, permease component (COG4149): AKJ09_RS00665 (WP_146645083.1, 223 aa)
- MoaA, GTP 3',8-cyclase MoaA (COG2896; EC 4.1.99.22): AKJ09_RS45095 (WP_146654039.1, 338 aa)
- MoaC, Molybdenum cofactor biosynthesis enzyme MoaC (COG0315; EC 4.6.1.17): AKJ09_RS45045 (WP_146654032.1, 166 aa)
- MoaE, Molybdopterin synthase catalytic subunit MoaE (COG0314; EC 2.8.1.12): AKJ09_RS45050 (WP_240488844.1, 159 aa)
- MoaD, Molybdopterin synthase sulfur carrier subunit MoaD (COG1977; EC 2.8.1.12): AKJ09_RS41295 (WP_146653333.1, 90 aa), AKJ09_RS45085 (WP_146654037.1, 82 aa)
- MobA, Molybdopterin-guanine dinucleotide biosynthesis protein A (COG0746; EC 2.7.7.77): AKJ09_RS19640 (WP_146648729.1, 196 aa)
- ThiF, Molybdopterin biosynthesis adenylyltransferase (COG0476; EC 2.7.7.80): AKJ09_RS41290 (WP_146653332.1, 97 aa), AKJ09_RS41300 (WP_146653334.1, 244 aa), AKJ09_RS48140 (WP_146654600.1, 397 aa)
- MoeA, Molybdopterin Mo-transferase (COG0303; EC 2.10.1.1): AKJ09_RS45030 (WP_146654029.1, 420 aa)
- MoaB, Molybdopterin adenylyltransferase MoaB/MogA (COG0521; EC 2.7.7.75): AKJ09_RS45090 (WP_146654038.1, 169 aa)
Not found in this genome: ModC (COG4148), MobB (COG1763)

Pathway or system: Molybdopterin biosynthesis.
